One subsystem of Vibrio_splendidus_S51_bc46_testmultiplegenomes (TheMEMOLab/SalmonMicrobialGenomeAtlas_SMGA), a genome-scale metabolic model of Vibrio splendidus: 20 reactions and 20 genes.
The model file names no subsystems; reactions are grouped by the subsystem or pathway that their identifiers have in BiGG, VMH, KEGG or MetaCyc, so a group may be only a fragment of its pathway.

1. phosphoenolpyruvate D arabinose 5 phosphate C 1 carboxyvinyltransferase phosphate hydrolysing 2 carboxy 2 oxoethyl forming, EC 2.5.1.55, 4.1.2.16
   H2O + Phosphoenolpyruvate + D-Arabinose 5-phosphate → Phosphate + 3-Deoxy-D-manno-octulosonate 8-phosphate  (cytosol)
   Genes: Vibrio_splendidus_S51_bc46__testmultiplegenomes.RAST.CDS.746

2. 3 Deoxy D manno octulosonate 8 phosphate 8 phosphohydrolase, EC 3.1.3.45
   H2O + 3-Deoxy-D-manno-octulosonate 8-phosphate → Phosphate + 3-Deoxy-D-manno-2-octulosonate  (cytosol)
   Genes: Vibrio_splendidus_S51_bc46__testmultiplegenomes.RAST.CDS.2800

3. CTP 3 deoxy D manno octulosonate cytidylyltransferase, EC 2.7.7.38
   CTP + 3-Deoxy-D-manno-2-octulosonate → H+ + Diphosphate + CMP-3-deoxy-D-manno-octulosonate  (cytosol)
   Genes: Vibrio_splendidus_S51_bc46__testmultiplegenomes.RAST.CDS.1059

4. CMP 3 deoxy D manno oct 2 ulosonate lipid IVA 3 deoxy D manno oct 2 ulosonate transferase, EC 2.4.99.12
   CMP-3-deoxy-D-manno-octulosonate + 2,3,2'3'-Tetrakis(beta-hydroxymyristoyl)-D-glucosaminyl-1,6-beta-D-glucosamine 1,4'-bisphosphate ⇌ H+ + CMP + KDO-lipid IV(A)  (cytosol)
   Genes: Vibrio_splendidus_S51_bc46__testmultiplegenomes.RAST.CDS.189

5. CMP 3 deoxy D manno oct 2 ulosonate KDO lipid IVA 3 deoxy D manno oct 2 ulosonate transferase, EC 2.4.99.13
   CMP-3-deoxy-D-manno-octulosonate + KDO-lipid IV(A) ⇌ H+ + CMP + KDO(2)-lipid IV(A)  (cytosol)
   Genes: Vibrio_splendidus_S51_bc46__testmultiplegenomes.RAST.CDS.189

6. R05146, EC 2.3.1.-, 2.3.1.241
   KDO(2)-lipid IV(A) + Dodecanoyl-ACP (n-C12:0ACP) → ACP + KDO(2)-lipid IV(A) with laurate  (cytosol)
   Genes: Vibrio_splendidus_S51_bc46__testmultiplegenomes.RAST.CDS.164

7. R05075, EC 2.3.1.-
   Myristoyl-ACP (n-C14:0ACP) + KDO(2)-lipid IV(A) with laurate → ACP + KDO(2)-lipid (A)  (cytosol)
   Genes: Vibrio_splendidus_S51_bc46__testmultiplegenomes.RAST.CDS.192

8. ATP KDO lipid IVA 3 deoxy alpha D manno oct 2 ulopyranose 4 phosphotransferase, EC 2.7.1.166
   ATP + KDO-lipid IV(A) → H+ + ADP + 4-O-Phospho-alpha-Kdo-(2->6)-lipid IVA  (cytosol)
   Genes: Vibrio_splendidus_S51_bc46__testmultiplegenomes.RAST.CDS.180

9. D glycero beta D manno heptose 7 phosphate aldose ketose isomerase, EC 5.3.1.28
   Sedoheptulose 7-phosphate ⇌ D-Glycero-D-manno-heptose 7-phosphate  (cytosol)
   Genes: Vibrio_splendidus_S51_bc46__testmultiplegenomes.RAST.CDS.2396

10. ATP D glycero beta D manno heptose 7 phosphate 1 phosphotransferase, EC 2.7.1.167
   ATP + D-Glycero-D-manno-heptose 7-phosphate → H+ + ADP + D-Glycero-D-manno-heptose 1,7-bisphosphate  (cytosol)
   Genes: Vibrio_splendidus_S51_bc46__testmultiplegenomes.RAST.CDS.437 or Vibrio_splendidus_S51_bc46__testmultiplegenomes.RAST.CDS.437

11. D glycero beta D manno heptose 1 7 bisphosphate 7 phosphohydrolase, EC 3.1.3.82
   H2O + D-Glycero-D-manno-heptose 1,7-bisphosphate → Phosphate + D-Glycero-D-manno-heptose 1-phosphate  (cytosol)
   Genes: Vibrio_splendidus_S51_bc46__testmultiplegenomes.RAST.CDS.2454

12. ATP D glycero beta D manno heptose 1 phosphate adenylyltransferase, EC 2.7.7.70
   ATP + D-Glycero-D-manno-heptose 1-phosphate → Diphosphate + ADP-D-glycero-D-manno-heptose  (cytosol)
   Genes: Vibrio_splendidus_S51_bc46__testmultiplegenomes.RAST.CDS.437 or Vibrio_splendidus_S51_bc46__testmultiplegenomes.RAST.CDS.437

13. ADP D glycero D manno heptose 6 epimerase, EC 5.1.3.20
   ADP-D-glycero-D-manno-heptose ⇌ ADP-L-glycero-D-manno-heptose  (cytosol)
   Genes: Vibrio_splendidus_S51_bc46__testmultiplegenomes.RAST.CDS.193

14. 3 Hydroxytetradecanoly acyl carrier protein UDP N acetyl glucosamine 3 O 3 hydroxytetradecanoyltransferase, EC 2.3.1.129
   H+ + UDP-N-acetyl-D-glucosamine + (R)-3-Hydroxytetradecanoyl-[acyl-carrier protein] → UDP-3-O-(3-hydroxytetradecanoyl)-N-acetylglucosamine + ACP  (cytosol)
   Genes: Vibrio_splendidus_S51_bc46__testmultiplegenomes.RAST.CDS.2413 or (Vibrio_splendidus_S51_bc46__testmultiplegenomes.RAST.CDS.2160 or Vibrio_splendidus_S51_bc46__testmultiplegenomes.RAST.CDS.775 or Vibrio_splendidus_S51_bc46__testmultiplegenomes.RAST.CDS.776)

15. UDP 3 O 3R 3 hydroxymyristoyl N acetylglucosamine amidohydrolase, EC 3.5.1.108
   H2O + UDP-3-O-(3-hydroxytetradecanoyl)-N-acetylglucosamine ⇌ Acetate + UDP-3-O-(3-hydroxytetradecanoyl)-D-glucosamine  (cytosol)
   Genes: Vibrio_splendidus_S51_bc46__testmultiplegenomes.RAST.CDS.476

16. 3R 3 hydroxymyristoyl acyl carrier protein UDP 3 O 3R 3 hydroxymyristoyl alpha D glucosamine N acetyltransferase, EC 2.3.1.191
   UDP-3-O-(3-hydroxytetradecanoyl)-D-glucosamine + (R)-3-Hydroxytetradecanoyl-[acyl-carrier protein] → UDP-2,3-bis(3-hydroxytetradecanoyl)glucosamine + ACP  (cytosol)
   Genes: Vibrio_splendidus_S51_bc46__testmultiplegenomes.RAST.CDS.2415

17. UDP 2 3 bis3R 3 hydroxymyristoyl alpha D glucosamine 2 3 bis3R 3 hydroxymyristoyl beta D glucosaminyl 1 phosphate phosphohydrolase, EC 3.6.1.54
   H2O + UDP-2,3-bis(3-hydroxytetradecanoyl)glucosamine → 2 H+ + UMP + 2,3-Bis(3-hydroxytetradecanoyl)-beta-D-glucosaminyl 1-phosphate  (cytosol)
   Genes: Vibrio_splendidus_S51_bc46__testmultiplegenomes.RAST.CDS.1102

18. UDP 2 3 bis3 hydroxytetradecanoylglucosamine 2 3 bis 3 hydroxytetradecanoyl alpha D glucosaminyl 1 phosphate 2 3 bis3 hydroxytetradecanoyl glucosaminyltransferase, EC 2.4.1.182
   UDP-2,3-bis(3-hydroxytetradecanoyl)glucosamine + 2,3-Bis(3-hydroxytetradecanoyl)-beta-D-glucosaminyl 1-phosphate ⇌ UDP + Lipid A Disaccharide  (cytosol)
   Genes: Vibrio_splendidus_S51_bc46__testmultiplegenomes.RAST.CDS.2412

19. ATP 2 3 2 3 tetrakis3 hydroxytetradecanoyl D glucosaminyl beta D 1 6 glucosaminyl alpha phosphate 4 O phosphotransferase, EC 2.7.1.130
   ATP + Lipid A Disaccharide → H+ + ADP + 2,3,2'3'-Tetrakis(beta-hydroxymyristoyl)-D-glucosaminyl-1,6-beta-D-glucosamine 1,4'-bisphosphate  (cytosol)
   Genes: Vibrio_splendidus_S51_bc46__testmultiplegenomes.RAST.CDS.1057

20. D glycero alpha D manno heptose 7 phosphate aldose ketose isomerase, EC 5.3.1.28
   Sedoheptulose 7-phosphate ⇌ (5R)-5-[(1R)-1-hydroxy-2-(phosphonatooxy)ethyl]-alpha-D-lyxopyranose  (cytosol)
   Genes: Vibrio_splendidus_S51_bc46__testmultiplegenomes.RAST.CDS.2396

Subsystem: Lipopolysaccharide biosynthesis